Purine nucleoside salvage in Jiangella alkaliphila

Class: Purine metabolism. Proteins placed by automatic annotation (unreviewed entries).

Member: purine-nucleoside phosphorylase (EC 2.4.2.1). Genes: SAMN04488563_5687 (A0A1H2LBB7)
  a purine D-ribonucleoside + phosphate = a purine nucleobase + alpha-D-ribose 1-phosphate [RHEA:19805]
Member: purine-nucleoside phosphorylase (EC 2.4.2.1). Genes: SAMN04488563_7008 (A0A1H2M545)
  a purine 2'-deoxy-D-ribonucleoside + phosphate = a purine nucleobase + 2-deoxy-alpha-D-ribose 1-phosphate [RHEA:36431]
